A KEGG organism pathway
Organism: Sinorhizobium alkalisoli (Prokaryotes > Bacteria > Alphaproteobacteria > Sinorhizobium)
The steps and any description are KEGG's general ones. This genome's genes are matched to them by orthology.

Genes
- EKH55_1335: Single-stranded-DNA-specific exonuclease RecJ [K07462; EC 3.1.-.-]
- EKH55_1491: Single-stranded DNA-binding protein [K03111]
- EKH55_3420: DNA recombination and repair protein RecF [K03629]
- EKH55_0721: DNA recombination and repair protein RecO [K03584]
- EKH55_3451: Recombination protein RecR [K06187]
- EKH55_1627: RecA protein [K03553]
- EKH55_3365: DNA polymerase I [K02335; EC 2.7.7.7]
- EKH55_2701: Holliday junction DNA helicase RuvA [K03550]
- EKH55_2700: Holliday junction DNA helicase RuvB [K03551; EC 5.6.2.4]
- EKH55_2703: Crossover junction endodeoxyribonuclease RuvC [K01159; EC 3.1.21.10]
- EKH55_1390: ATP-dependent DNA helicase RecG [K03655; EC 5.6.2.4]
- EKH55_5863: RecD-like DNA helicase YrrC [K03581; EC 3.1.11.5]
- EKH55_1047: DNA polymerase III alpha subunit [K02337; EC 2.7.7.7]
- EKH55_3555: DNA polymerase III beta subunit [K02338; EC 2.7.7.7]
- EKH55_3449: DNA polymerase III subunits gamma and tau [K02343; EC 2.7.7.7]
- EKH55_3260: DNA polymerase III delta subunit [K02340; EC 2.7.7.7]
- EKH55_1437: DNA polymerase III delta prime subunit [K02341; EC 2.7.7.7]
- EKH55_3273: DNA polymerase III epsilon subunit [K02342; EC 2.7.7.7]
- EKH55_3346: DNA polymerase III epsilon subunit [K02342; EC 2.7.7.7]
- EKH55_4601: DNA polymerase III subunit epsilon [K02342; EC 2.7.7.7]
- EKH55_0790: DNA polymerase III chi subunit [K02339; EC 2.7.7.7]
- EKH55_2997: Helicase PriA essential for oriC/DnaA-independent DNA replication [K04066; EC 5.6.2.4]

This pathway is Homologous recombination - Sinorhizobium alkalisoli.
KEGG pathway eak03440
Class: Genetic Information Processing > Replication and repair
